Organism: Olea europaea
Source: MapMan bin assignment (PLAZA 5.0)

Genes assigned to this bin (6):
Oeu003811.1, Oeu010959.1, Oeu012261.1, Oeu029281.1, Oeu032332.1, Oeu037632.1

MapMan bin: Secondary metabolism > terpenoids > methylerythritol phosphate (MEP) pathway > 1-deoxy-D-xylulose 5-phosphate synthase (DXS)
Identifier: 9.1.2.2
Parent bin: Secondary metabolism > terpenoids > methylerythritol phosphate (MEP) pathway
